MapMan bin: Amino acid metabolism > degradation > branched-chain amino acid > isovaleryl-CoA-dehydrogenase (IVDH)
Species: Zoysia japonica ssp. nagirizaki
Database: MapMan bin assignment (PLAZA 5.0)
Identifier: 4.2.7.3
Parent bin: Amino acid metabolism > degradation > branched-chain amino acid

Genes assigned to this bin (1):
- Zjn_sc00129.1.g00870.1.sm.mkhc
